L-tryptophan biosynthesis in Athelia psychrophila

Class: Amino-acid biosynthesis. Proteins placed by automatic annotation (unreviewed entries).

Sub-pathway: L-tryptophan from chorismate
Step 4 of 5: indole-3-glycerol-phosphate synthase (EC 4.1.1.48); phosphoribosylanthranilate isomerase (EC 5.3.1.24); anthranilate synthase (EC 4.1.3.27). Genes: FIBSPDRAFT_1045412 (A0A166IBC2)
  1-(2-carboxyphenylamino)-1-deoxy-D-ribulose 5-phosphate + H(+) = (1S,2R)-1-C-(indol-3-yl)glycerol 3-phosphate + CO2 + H2O [RHEA:23476]
  N-(5-phospho-beta-D-ribosyl)anthranilate = 1-(2-carboxyphenylamino)-1-deoxy-D-ribulose 5-phosphate [RHEA:21540]
  chorismate + L-glutamine = anthranilate + pyruvate + L-glutamate + H(+) [RHEA:21732]
Step 5 of 5: tryptophan synthase (EC 4.2.1.20). Genes: FIBSPDRAFT_826023 (A0A166JTM5)
  (1S,2R)-1-C-(indol-3-yl)glycerol 3-phosphate + L-serine = D-glyceraldehyde 3-phosphate + L-tryptophan + H2O [RHEA:10532]
